L-histidine biosynthesis in Algoriphagus antarcticus

Class: Amino-acid biosynthesis. Proteins placed by automatic annotation (unreviewed entries).

Sub-pathway: L-histidine from 5-phospho-alpha-D-ribose 1-diphosphate
Step 1 of 9: ATP phosphoribosyltransferase (EC 2.4.2.17). Genes: hisG (C8N25_101463, A0A3E0E8P4)
  1-(5-phospho-beta-D-ribosyl)-ATP + diphosphate = 5-phospho-alpha-D-ribose 1-diphosphate + ATP [RHEA:18473]
Step 3 of 9: phosphoribosyl-AMP cyclohydrolase (EC 3.5.4.19); phosphoribosyl-ATP diphosphatase (EC 3.6.1.31). Genes: hisI (C8N25_12612, A0A3E0DHN5)
  1-(5-phospho-beta-D-ribosyl)-5'-AMP + H2O = 1-(5-phospho-beta-D-ribosyl)-5-[(5-phospho-beta-D-ribosylamino)methylideneamino]imidazole-4-carboxamide [RHEA:20049]
  1-(5-phospho-beta-D-ribosyl)-ATP + H2O = 1-(5-phospho-beta-D-ribosyl)-5'-AMP + diphosphate + H(+) [RHEA:22828]
Step 4 of 9: 1-(5-phosphoribosyl)-5-[(5-phosphoribosylamino)methylideneamino]imidazole-4-carboxamide isomerase (EC 5.3.1.16). Genes: hisA (C8N25_1419, A0A3E0D4T9), hisA (C8N25_12610, A0A3E0DFL9)
  1-(5-phospho-beta-D-ribosyl)-5-[(5-phospho-beta-D-ribosylamino)methylideneamino]imidazole-4-carboxamide = 5-[(5-phospho-1-deoxy-D-ribulos-1-ylimino)methylamino]-1-(5-phospho-beta-D-ribosyl)imidazole-4-carboxamide [RHEA:15469]
Step 5 of 9: imidazole glycerol-phosphate synthase (EC 4.3.2.10). Genes: hisF (C8N25_12611, A0A3E0DI74)
  5-[(5-phospho-1-deoxy-D-ribulos-1-ylimino)methylamino]-1-(5-phospho-beta-D-ribosyl)imidazole-4-carboxamide + L-glutamine = D-erythro-1-(imidazol-4-yl)glycerol 3-phosphate + 5-amino-1-(5-phospho-beta-D-ribosyl)imidazole-4-carboxamide + L-glutamate + H(+) [RHEA:24793]
Step 5 of 9: imidazole glycerol-phosphate synthase (EC 4.3.2.10); glutaminase (EC 3.5.1.2). Genes: hisH (C8N25_1269, A0A3E0DFM9)
  5-[(5-phospho-1-deoxy-D-ribulos-1-ylimino)methylamino]-1-(5-phospho-beta-D-ribosyl)imidazole-4-carboxamide + L-glutamine = D-erythro-1-(imidazol-4-yl)glycerol 3-phosphate + 5-amino-1-(5-phospho-beta-D-ribosyl)imidazole-4-carboxamide + L-glutamate + H(+) [RHEA:24793]
  L-glutamine + H2O = L-glutamate + NH4(+) [RHEA:15889]
Step 6 of 9: imidazoleglycerol-phosphate dehydratase (EC 4.2.1.19); histidinol-phosphatase (EC 3.1.3.15). Genes: hisB (C8N25_101466, A0A3E0EAH5)
  D-erythro-1-(imidazol-4-yl)glycerol 3-phosphate = 3-(imidazol-4-yl)-2-oxopropyl phosphate + H2O [RHEA:11040]
  L-histidinol phosphate + H2O = L-histidinol + phosphate [RHEA:14465]
Step 7 of 9: histidinol-phosphate transaminase (EC 2.6.1.9). Genes: hisC (C8N25_101465, A0A3E0EBL8)
  L-histidinol phosphate + 2-oxoglutarate = 3-(imidazol-4-yl)-2-oxopropyl phosphate + L-glutamate [RHEA:23744]
Step 9 of 9: histidinol dehydrogenase (EC 1.1.1.23). Genes: hisD (C8N25_101464, A0A3E0E8Q8)
  L-histidinol + 2 NAD(+) + H2O = L-histidine + 2 NADH + 3 H(+) [RHEA:20641]
